Organism: Rattus rattus
Source: Rat Genome Database Pathway Ontology annotations
Evidence codes: ISO sequence orthology

Genes annotated directly (14):
- Jak1 (Janus kinase 1): ISO from PID; ISO PMID:21881215
- Grb2 (growth factor receptor bound protein 2): ISO from PID; ISO PMID:22029668
- Il6 (interleukin 6): ISO from PID; ISO PMID:12773095; ISO PMID:23825534
- Sos2 (SOS Ras/Rho guanine nucleotide exchange factor 2): ISO PMID:22029668
- Il6r (interleukin 6 receptor): ISO from PID; ISO PMID:21881215
- Adam10 (ADAM metallopeptidase domain 10): ISO PMID:21145125
- Il6st (interleukin 6 cytokine family signal transducer): ISO from PID; ISO PMID:18280048; ISO PMID:21881215
- Ptpn11 (protein tyrosine phosphatase non-receptor type 11): ISO from PID; ISO PMID:22029668
- Adam17 (ADAM metallopeptidase domain 17): ISO PMID:21145125
- Jak2 (Janus kinase 2): ISO from PID; ISO PMID:21881215
- Tyk2 (tyrosine kinase 2): ISO from PID; ISO PMID:21881215
- Sos1 (SOS Ras/Rac guanine nucleotide exchange factor 1): ISO from PID; ISO PMID:22029668
- Stat1 (signal transducer and activator of transcription 1): ISO from PID; ISO PMID:21881215
- Stat3 (signal transducer and activator of transcription 3): ISO from PID; ISO PMID:21881215

Genes annotated directly: ISO from PID (33):
- Akt1 (AKT serine/threonine kinase 1)
- Cebpb (CCAAT enhancer binding protein beta)
- Cebpd (CCAAT enhancer binding protein delta)
- Crp (C-reactive protein)
- Fgg (fibrinogen gamma chain)
- Fos (Fos proto-oncogene, AP-1 transcription factor subunit)
- Foxo1 (forkhead box O1)
- Gab1 (GRB2 associated binding protein 1)
- Gab2 (GRB2 associated binding protein 2)
- Hck (HCK proto-oncogene, Src family tyrosine kinase)
- Hsp90b1 (heat shock protein 90 beta family member 1)
- Irf1 (interferon regulatory factor 1)
- Jun (Jun proto-oncogene, AP-1 transcription factor subunit)
- Junb (JunB proto-oncogene, AP-1 transcription factor subunit)
- Lbp (lipopolysaccharide binding protein)
- Lmo4 (LIM domain only 4)
- Map2k4 (mitogen-activated protein kinase kinase 4)
- Map2k6 (mitogen-activated protein kinase kinase 6)
- Mapk11 (mitogen-activated protein kinase 11)
- Mapk14 (mitogen-activated protein kinase 14)
- Mcl1 (MCL1 apoptosis regulator, BCL2 family member)
- Mitf (melanocyte inducing transcription factor)
- Myc (MYC proto-oncogene, bHLH transcription factor)
- Pias1 (protein inhibitor of activated STAT 1)
- Pias3 (protein inhibitor of activated STAT 3)
- Pik3ca (phosphatidylinositol-4,5-bisphosphate 3-kinase catalytic subunit alpha)
- Pik3r1 (phosphoinositide-3-kinase regulatory subunit 1)
- Prkcd (protein kinase C delta)
- Rac1 (Rac family small GTPase 1)
- Socs3 (suppressor of cytokine signaling 3)
- Timp1 (TIMP metallopeptidase inhibitor 1)
- Tnfsf11 (TNF superfamily member 11)
- Vav1 (vav guanine nucleotide exchange factor 1)

Pathway: interleukin-6 signaling pathway
Interleukin-6 signaling is involved in a wide range of biological processes such as immune regulation, inflammation, hematopoiesis and oncogenesis. A signal transducer common to all family members, gp130 activates Jak-Stat and Raf/Mek/Erk signaling pathways.
Identifier: PW:0000516
Synonyms: Il-6 signaling pathway
Parent terms: is a interleukin-6 family mediated signaling pathway; is a pro-inflammatory cytokine mediated pathway
